Pathway: Pantothenate and CoA biosynthesis - Polaribacter litorisediminis
KEGG pathway plit00770
Organism: Polaribacter litorisediminis (Prokaryotes > Bacteria > Bacteroidota > Polaribacter)
Projected from a reference pathway through KEGG orthologs, so not all of it need apply to this organism.
Class: Metabolism > Metabolism of cofactors and vitamins

[Coenzyme A biosynthesis, pantothenate => CoA (module M00120, complete in this genome)]
1. Pantothenate => D-4'-Phosphopantothenate. ATP + Pantothenate <=> ADP + D-4'-Phosphopantothenate (R03018, EC 2.7.1.33). Catalysed by type III pantothenate kinase: K8354_02710.
2. D-4'-Phosphopantothenate => (R)-4'-Phosphopantothenoyl-L-cysteine. CTP + D-4'-Phosphopantothenate + L-Cysteine <=> CMP + Diphosphate + (R)-4'-Phosphopantothenoyl-L-cysteine (R04231, EC 6.3.2.5). Catalysed by phosphopantothenoylcysteine decarboxylase / phosphopantothenate---cysteine ligase: coaBC (K8354_04125).
3. (R)-4'-Phosphopantothenoyl-L-cysteine => Pantetheine 4'-phosphate. (R)-4'-Phosphopantothenoyl-L-cysteine <=> Pantetheine 4'-phosphate + CO2 (R03269, EC 4.1.1.36). Catalysed by phosphopantothenoylcysteine decarboxylase / phosphopantothenate---cysteine ligase: coaBC.
4. Pantetheine 4'-phosphate <=> Dephospho-CoA. ATP + Pantetheine 4'-phosphate <=> Diphosphate + Dephospho-CoA (R03035, EC 2.7.7.3). Catalysed by pantetheine-phosphate adenylyltransferase: coaD (K8354_01660).
5. Dephospho-CoA => CoA. ATP + Dephospho-CoA <=> ADP + CoA (R00130, EC 2.7.1.24). Catalysed by dephospho-CoA kinase: coaE (K8354_03780).

[Pantothenate biosynthesis, valine/L-aspartate => pantothenate (module M00119, partly present)]
1. L-Valine <=> 3-Methyl-2-oxobutanoic acid. L-Valine + 2-Oxoglutarate <=> 3-Methyl-2-oxobutanoic acid + L-Glutamate (R01214, EC 2.6.1.42). Catalysed by branched-chain amino acid aminotransferase: K8354_04700, K8354_12275.
2. 3-Methyl-2-oxobutanoic acid => 2-Dehydropantoate. 5,10-Methylenetetrahydrofolate + 3-Methyl-2-oxobutanoic acid + H2O <=> Tetrahydrofolate + 2-Dehydropantoate (R01226, EC 2.1.2.11). Catalysed by 3-methyl-2-oxobutanoate hydroxymethyltransferase: panB (K8354_15510).
3. 2-Dehydropantoate <=> (R)-Pantoate. Reaction R02472. No gene is listed for this step.
4. New starting compound: L-Aspartate => beta-Alanine. L-Aspartate <=> beta-Alanine + CO2 (R00489, EC 4.1.1.11). Catalysed by aspartate 1-decarboxylase: K8354_17800.
5. (R)-Pantoate + beta-Alanine => Pantothenate. ATP + (R)-Pantoate + beta-Alanine <=> AMP + Diphosphate + Pantothenate (R02473, EC 6.3.2.1). Catalysed by pantoate--beta-alanine ligase: panC (K8354_17805).

[Further reactions]
CoA + Apo-[acyl-carrier protein] => Acyl-carrier protein + Adenosine 3',5'-bisphosphate. CoA + Apo-[acyl-carrier protein] <=> Adenosine 3',5'-bisphosphate + Acyl-carrier protein (R01625, EC 2.7.8.7, 2.7.8.-). Catalysed by holo-[acyl-carrier protein] synthase: acpS (K8354_09540); 4'-phosphopantetheinyl transferase: K8354_14660.
Acyl-carrier protein => Pantetheine 4'-phosphate + Apo-[acyl-carrier protein]. Acyl-carrier protein + H2O <=> Pantetheine 4'-phosphate + Apo-[acyl-carrier protein] (R01623, EC 3.1.4.14). Catalysed by acyl carrier protein phosphodiesterase: K8354_09925.
Pyruvate => (S)-2-Acetolactate. (S)-2-Acetolactate + CO2 <=> 2 Pyruvate (R00226, EC 2.2.1.6). Catalysed by acetolactate synthase I/II/III large subunit: ilvB (K8354_14520); acetolactate synthase I/III small subunit: ilvN (K8354_14515).
(S)-2-Acetolactate => (R)-2,3-Dihydroxy-3-methylbutanoate. (R)-2,3-Dihydroxy-3-methylbutanoate + NADP+ <=> (S)-2-Acetolactate + NADPH + H+ (R04439, EC 1.1.1.86). Catalysed by ketol-acid reductoisomerase: ilvC (K8354_14510).
(R)-2,3-Dihydroxy-3-methylbutanoate => 3-Methyl-2-oxobutanoic acid. (R)-2,3-Dihydroxy-3-methylbutanoate <=> 3-Methyl-2-oxobutanoic acid + H2O (R04441, EC 4.2.1.9). Catalysed by dihydroxy-acid dehydratase: ilvD (K8354_14525).
Pantetheine => Pantetheine 4'-phosphate. ATP + Pantetheine <=> ADP + Pantetheine 4'-phosphate (R02971, EC 2.7.1.33). Catalysed by type III pantothenate kinase: K8354_02710.
N-((R)-Pantothenoyl)-L-cysteine => (R)-4'-Phosphopantothenoyl-L-cysteine. ATP + N-((R)-Pantothenoyl)-L-cysteine <=> ADP + (R)-4'-Phosphopantothenoyl-L-cysteine (R04391, EC 2.7.1.33). Catalysed by type III pantothenate kinase: K8354_02710.

[Modules complete in this genome]
Valine/isoleucine biosynthesis, pyruvate => valine / 2-oxobutanoate => isoleucine (M00019)
Coenzyme A biosynthesis, pantothenate => CoA (M00120)
